L-ascorbate biosynthesis in Sorghum bicolor

Class: Cofactor biosynthesis. Proteins placed by automatic annotation (unreviewed entries).

Member: L-gulonolactone oxidase (EC 1.1.3.8). Genes: SORBI_3004G128800 (C5Y060), SORBI_3008G145900 (C5YQT6), SORBI_3007G017500 (A0A1B6PEZ8), SORBI_3001G189500 (A0A1Z5S6C6)
  L-gulono-1,4-lactone + O2 = L-ascorbate + H2O2 + H(+) [RHEA:32363]
Other members. Genes: SORBI_3005G031000 (A0A1B6PPV8)
